Organism: Anaerotalea alkaliphila. Proteins placed by automatic annotation (unreviewed entries).

Sub-pathway: alpha-ribazole from 5,6-dimethylbenzimidazole
Step 1 of 2: nicotinate-nucleotide--dimethylbenzimidazole phosphoribosyltransferase (EC 2.4.2.21). Genes: cobT (GXN74_11440, A0A7X5KNV5)
  5,6-dimethylbenzimidazole + nicotinate beta-D-ribonucleotide = alpha-ribazole 5'-phosphate + nicotinate + H(+) [RHEA:11196]

Pathway: alpha-ribazole biosynthesis (nucleoside biosynthesis) in Anaerotalea alkaliphila.
